Glycolysis / Gluconeogenesis - Sylvia atricapilla (blackcap)
KEGG pathway sati00010
Organism: Sylvia atricapilla (blackcap) (Eukaryotes > Animals > Birds > Passeriformes)
Projected from a reference pathway through KEGG orthologs, so not all of it need apply to this organism.
Only part of this genome's gene assignments is listed here.
Class: Metabolism > Carbohydrate metabolism

Glycolysis (Embden-Meyerhof pathway), glucose => pyruvate (module M00001, complete in this genome)
1) alpha-D-Glucose => alpha-D-Glucose 6-phosphate. ATP + alpha-D-Glucose <=> ADP + alpha-D-Glucose 6-phosphate (R01786, EC 2.7.1.1, 2.7.1.2). Catalysed by hexokinase: HK1 (136364418), 136364421, HK3 (136367566), HK2 (136372452); glucokinase: GCK (136372457). Alternatively: alpha-D-Glucose + ADP <=> alpha-D-Glucose 6-phosphate + AMP (R09085, EC 2.7.1.147). Catalysed by ADP-dependent glucokinase: ADPGK (136367183).
2) alpha-D-Glucose 6-phosphate <=> D-Fructose 6-phosphate (R13199, EC 5.3.1.9). Catalysed by glucose-6-phosphate isomerase: GPI (136366707).
3) D-Fructose 6-phosphate => D-Fructose 1,6-bisphosphate. ATP + D-Fructose 6-phosphate <=> ADP + D-Fructose 1,6-bisphosphate (R00756, EC 2.7.1.11). Catalysed by 6-phosphofructokinase 1: PFKP (136358784), PFKL (136365582), PFKM (136372757).
4) D-Fructose 1,6-bisphosphate <=> Glycerone phosphate + D-Glyceraldehyde 3-phosphate (R01068, EC 4.1.2.13). Catalysed by fructose-bisphosphate aldolase, class I: ALDOC (136370101), 136374495.
5) Glycerone phosphate <=> D-Glyceraldehyde 3-phosphate. D-Glyceraldehyde 3-phosphate <=> Glycerone phosphate (R01015, EC 5.3.1.1). Catalysed by triosephosphate isomerase (TIM): TPI1 (136375548).
6) D-Glyceraldehyde 3-phosphate <=> 3-Phospho-D-glyceroyl phosphate. D-Glyceraldehyde 3-phosphate + Orthophosphate + NAD+ <=> 3-Phospho-D-glyceroyl phosphate + NADH + H+ (R01061, EC 1.2.1.12). Catalysed by glyceraldehyde 3-phosphate dehydrogenase (phosphorylating): GAPDH (136375568).
7) 3-Phospho-D-glyceroyl phosphate <=> 3-Phospho-D-glycerate. ATP + 3-Phospho-D-glycerate <=> ADP + 3-Phospho-D-glyceroyl phosphate (R01512, EC 2.7.2.3). Catalysed by phosphoglycerate kinase: PGK1 (136370491).
8) 3-Phospho-D-glycerate <=> 2-Phospho-D-glycerate. 2-Phospho-D-glycerate <=> 3-Phospho-D-glycerate (R01518, EC 5.4.2.11). Catalysed by 2,3-bisphosphoglycerate-dependent phosphoglycerate mutase: PGAM1 (136364110); bisphosphoglycerate/phosphoglycerate mutase: BPGM (136361553).
9) 2-Phospho-D-glycerate <=> Phosphoenolpyruvate. 2-Phospho-D-glycerate <=> Phosphoenolpyruvate + H2O (R00658, EC 4.2.1.11). Catalysed by enolase 1/2/3: ENO1 (136370873), ENO2 (136375544); enolase 4: ENO4 (136364003).
10) Phosphoenolpyruvate => Pyruvate. ATP + Pyruvate <=> ADP + Phosphoenolpyruvate (R00200, EC 2.7.1.40). Catalysed by pyruvate kinase: PKM (136367176).

Gluconeogenesis, oxaloacetate => fructose-6P (module M00003, complete in this genome)
1) Oxaloacetate => Phosphoenolpyruvate. GTP + Oxaloacetate <=> GDP + Phosphoenolpyruvate + CO2 (R00431, EC 4.1.1.32). Catalysed by phosphoenolpyruvate carboxykinase (GTP): PCK1 (136368605). Alternatively: ITP + Oxaloacetate <=> IDP + Phosphoenolpyruvate + CO2 (R00726, EC 4.1.1.32). Catalysed by phosphoenolpyruvate carboxykinase (GTP): PCK1.
2) Phosphoenolpyruvate <=> 2-Phospho-D-glycerate. Reaction R00658 (ENO1, ENO2, ENO4), as in step 9 of module M00001.
3) 2-Phospho-D-glycerate <=> 3-Phospho-D-glycerate. Reaction R01518 (PGAM1, BPGM), as in step 8 of module M00001.
4) 3-Phospho-D-glycerate <=> 3-Phospho-D-glyceroyl phosphate. Reaction R01512 (PGK1), as in step 7 of module M00001.
5) 3-Phospho-D-glyceroyl phosphate <=> D-Glyceraldehyde 3-phosphate. Reaction R01061 (GAPDH), as in step 6 of module M00001.
6) D-Glyceraldehyde 3-phosphate <=> Glycerone phosphate. Reaction R01015 (TPI1), as in step 5 of module M00001.
7) Glycerone phosphate + D-Glyceraldehyde 3-phosphate <=> D-Fructose 1,6-bisphosphate. Reaction R01068 (ALDOC, 136374495), as in step 4 of module M00001.
8) D-Fructose 1,6-bisphosphate => D-Fructose 6-phosphate. D-Fructose 1,6-bisphosphate + H2O <=> D-Fructose 6-phosphate + Orthophosphate (R00762, EC 3.1.3.11). Catalysed by fructose-1,6-bisphosphatase I: 136373816, 136373817.

Pyruvate oxidation, pyruvate => acetyl-CoA (module M00307, complete in this genome)
1) Pyruvate + Thiamin diphosphate => 2-(alpha-Hydroxyethyl)thiamine diphosphate. Pyruvate + Thiamin diphosphate <=> 2-(alpha-Hydroxyethyl)thiamine diphosphate + CO2 (R00014, EC 1.2.4.1). Catalysed by pyruvate dehydrogenase E1 component subunit alpha: PDHA1 (136358102); pyruvate dehydrogenase E1 component subunit beta: PDHB (136365869).
2) 2-(alpha-Hydroxyethyl)thiamine diphosphate + Enzyme N6-(lipoyl)lysine <=> [Dihydrolipoyllysine-residue acetyltransferase] S-acetyldihydrolipoyllysine + Thiamin diphosphate (R03270, EC 1.2.4.1). Catalysed by pyruvate dehydrogenase E1 component subunit alpha: PDHA1; pyruvate dehydrogenase E1 component subunit beta: PDHB.
3) [Dihydrolipoyllysine-residue acetyltransferase] S-acetyldihydrolipoyllysine <=> Acetyl-CoA + Enzyme N6-(dihydrolipoyl)lysine. Acetyl-CoA + Enzyme N6-(dihydrolipoyl)lysine <=> CoA + [Dihydrolipoyllysine-residue acetyltransferase] S-acetyldihydrolipoyllysine (R02569, EC 2.3.1.12). Catalysed by pyruvate dehydrogenase E2 component (dihydrolipoyllysine-residue acetyltransferase): DLAT (136371004).
* Alternative to steps 1-3: Pyruvate => Acetyl-CoA. Pyruvate + CoA + NAD+ <=> Acetyl-CoA + CO2 + NADH + H+ (R00209, EC 1.2.1.104). Catalysed by pyruvate dehydrogenase E1 component subunit alpha: PDHA1; pyruvate dehydrogenase E1 component subunit beta: PDHB; dihydrolipoyl dehydrogenase: DLD (136361021); pyruvate dehydrogenase E2 component (dihydrolipoyllysine-residue acetyltransferase): DLAT.
4) Enzyme N6-(dihydrolipoyl)lysine <=> Enzyme N6-(lipoyl)lysine. Enzyme N6-(dihydrolipoyl)lysine + NAD+ <=> Enzyme N6-(lipoyl)lysine + NADH + H+ (R07618, EC 1.8.1.4). Catalysed by dihydrolipoyl dehydrogenase: DLD.

Further reactions
* alpha-D-Glucose <=> beta-D-Glucose (R01602, EC 5.1.3.3). Catalysed by aldose 1-epimerase: GALM (136359757).
* beta-D-Glucose => beta-D-Glucose 6-phosphate. ATP + beta-D-Glucose <=> ADP + beta-D-Glucose 6-phosphate (R01600, EC 2.7.1.1, 2.7.1.2). Catalysed by hexokinase: HK1, 136364421, HK3, HK2; glucokinase: GCK.
* beta-D-Glucose <=> beta-D-Glucose 6-phosphate. beta-D-Glucose + ADP <=> beta-D-Glucose 6-phosphate + AMP (R09086, EC 2.7.1.147). Catalysed by ADP-dependent glucokinase: ADPGK.
* alpha-D-Glucose 6-phosphate => alpha-D-Glucose. alpha-D-Glucose 6-phosphate + H2O <=> alpha-D-Glucose + Orthophosphate (R01788, EC 3.1.3.9). Catalysed by glucose-6-phosphatase: G6PC2 (136363848), G6PC1 (136372255), G6PC3 (136372368).
* alpha-D-Glucose 6-phosphate <=> beta-D-Glucose 6-phosphate (R02739, EC 5.3.1.9). Catalysed by glucose-6-phosphate isomerase: GPI.
* alpha-D-Glucose 6-phosphate <=> beta-D-Fructose 6-phosphate (R02740, EC 5.3.1.9). Catalysed by glucose-6-phosphate isomerase: GPI.
* 3-Phospho-D-glyceroyl phosphate <=> 2,3-Bisphospho-D-glycerate (R01662, EC 5.4.2.4). Catalysed by bisphosphoglycerate/phosphoglycerate mutase: BPGM.
* 2,3-Bisphospho-D-glycerate <=> 3-Phospho-D-glycerate. 2,3-Bisphospho-D-glycerate + Protein histidine <=> 3-Phospho-D-glycerate + Protein N(tau)-phospho-L-histidine (R01516, EC 5.4.2.11). Catalysed by bisphosphoglycerate/phosphoglycerate mutase: BPGM.
* 2,3-Bisphospho-D-glycerate => 2-Phospho-D-glycerate. 2,3-Bisphospho-D-glycerate + H2O <=> 2-Phospho-D-glycerate + Orthophosphate (R09532, EC 3.1.3.80). Catalysed by multiple inositol-polyphosphate phosphatase / 2,3-bisphosphoglycerate 3-phosphatase: MINPP1 (136364388).
* Acetate => Acetyl-CoA. ATP + Acetate + CoA <=> AMP + Diphosphate + Acetyl-CoA (R00235, EC 6.2.1.1). Catalysed by acetyl-CoA synthetase: ACSS1 (136359792), 136363017, ACSS2 (136368385).
* Acetaldehyde <=> Acetate. Acetaldehyde + NAD+ + H2O <=> Acetate + NADH + H+ (R00710, EC 1.2.1.3). Catalysed by aldehyde dehydrogenase (NAD+): ALDH2 (136369021), 136370175; aldehyde dehydrogenase family 9 member A1: ALDH9A1 (136364746); aldehyde dehydrogenase family 7 member A1: ALDH7A1 (136374449).
* (S)-Lactate <=> Pyruvate. (S)-Lactate + NAD+ <=> Pyruvate + NADH + H+ (R00703, EC 1.1.1.27). Catalysed by L-lactate dehydrogenase: LDHB (136361602), 136362405.
* Ethanol <=> Acetaldehyde. Ethanol + NADP+ <=> Acetaldehyde + NADPH + H+ (R00746, EC 1.1.1.2). Catalysed by alcohol dehydrogenase (NADP+): AKR1A1 (136364854).
* Ethanol <=> Acetaldehyde. Ethanol + NAD+ <=> Acetaldehyde + NADH + H+ (R00754, EC 1.1.1.1). Catalysed by S-(hydroxymethyl)glutathione dehydrogenase / alcohol dehydrogenase: 136360557; alcohol dehydrogenase 1/7: 136360563, 136360565, 136360566.
* D-Glucose 1-phosphate <=> alpha-D-Glucose 6-phosphate (R00959, EC 5.4.2.2). Catalysed by phosphoglucomutase: PGM1 (136365082); phosphoglucomutase / phosphopentomutase: PGM2 (136360127).

Modules complete in this genome
* Glycolysis, core module involving three-carbon compounds (M00002)
* Gluconeogenesis, oxaloacetate => fructose-6P (M00003)
* Glycolysis (Embden-Meyerhof pathway), glucose => pyruvate (M00001)
* Pyruvate oxidation, pyruvate => acetyl-CoA (M00307)
